Pyruvate fermentation to lactate in Oxyruncus cristatus

Class: Fermentation. Proteins placed by automatic annotation (unreviewed entries).

Sub-pathway: (S)-lactate from pyruvate
Step 1 of 1: L-lactate dehydrogenase (EC 1.1.1.27). Genes: Ldhb (OXYCRI_R04806, A0A7L0ZTE4), Ldha (OXYCRI_R06256, A0A7L0ZU18)
  (S)-lactate + NAD(+) = pyruvate + NADH + H(+) [RHEA:23444]
